L-proline biosynthesis in Tepidibacillus decaturensis

Class: Amino-acid biosynthesis. Proteins placed by automatic annotation (unreviewed entries).

Sub-pathway: L-glutamate 5-semialdehyde from L-glutamate
Step 1 of 2: glutamate 5-kinase (EC 2.7.2.11). Genes: proB (U473_09285, A0A135L7W2)
  L-glutamate + ATP = L-glutamyl 5-phosphate + ADP [RHEA:14877]
Step 2 of 2: glutamate-5-semialdehyde dehydrogenase (EC 1.2.1.41). Genes: proA (U473_09280, A0A135L5E8)
  L-glutamate 5-semialdehyde + phosphate + NADP(+) = L-glutamyl 5-phosphate + NADPH + H(+) [RHEA:19541]

Sub-pathway: L-proline from L-glutamate 5-semialdehyde
Step 1 of 1: pyrroline-5-carboxylate reductase (EC 1.5.1.2). Genes: proC (U473_09275, A0A135L5G3)
  L-proline + NADP(+) = (S)-1-pyrroline-5-carboxylate + NADPH + 2 H(+) [RHEA:14109]
  L-proline + NAD(+) = (S)-1-pyrroline-5-carboxylate + NADH + 2 H(+) [RHEA:14105]
